Glutathione biosynthesis in Callorhinus ursinus

Class: Sulfur metabolism. Proteins placed by automatic annotation (unreviewed entries).

Sub-pathway: glutathione from L-cysteine and L-glutamate
Step 1 of 2: glutamate--cysteine ligase (EC 6.3.2.2). Genes: GCLC (A0A3Q7QIQ1)
  L-cysteine + L-glutamate + ATP = gamma-L-glutamyl-L-cysteine + ADP + phosphate + H(+) [RHEA:13285]
Step 2 of 2: glutathione synthase (EC 6.3.2.3). Genes: GSS (A0A3Q7PG10)
  gamma-L-glutamyl-L-cysteine + glycine + ATP = glutathione + ADP + phosphate + H(+) [RHEA:13557]

Not placed at a step:
Other members. Genes: GCLM (A0A3Q7P327)
